Organism: Chenopodium quinoa
Source: MapMan bin assignment (MapMan store resource 546)

Genes assigned to this bin (2):
- aur62013951-ra
- aur62019660-ra

MapMan bin: Cytoskeleton organisation > actin and tubulin folding > Prefoldin co-chaperone complex > component PFD2
Identifier: 20.3.2.2
Parent bin: Cytoskeleton organisation > actin and tubulin folding > Prefoldin co-chaperone complex
